One subsystem of EMBL GEMs Corynebacterium timonense 5401744, a genome-scale metabolic model of Corynebacterium timonense 5401744: 62 reactions and 41 genes.
The model file names no subsystems; reactions are grouped by the subsystem or pathway that their identifiers have in BiGG, VMH, KEGG or MetaCyc, so a group may be only a fragment of its pathway.

1. 2-dehydro-D-gluconate reductase (NADH)
   H+ + NADH + 2-Dehydro-D-gluconate -> D-Gluconate + NAD+  (cytosol)
   Genes: WP_019193281.1

2. N-acetylmuramate 6-phosphate hydrolase, EC 4.2.1.126
   N-acetylmuramate 6-phosphate + H2O -> N-Acetyl-D-glucosamine 6-phosphate + D-Lactate  (cytosol)

3. N-acetylglucosamine-6-phosphate deacetylase, EC 3.5.1.25
   N-Acetyl-D-glucosamine 6-phosphate + H2O -> Acetate + D-Glucosamine 6-phosphate  (cytosol)
   Genes: WP_019192923.1

4. Glucosamine-6-phosphate deaminase, EC 3.5.99.6
   D-Glucosamine 6-phosphate + H2O -> D-Fructose 6-phosphate + Ammonium  (cytosol)
   Genes: WP_019192924.1

5. D-fructose 6-phosphate phosphatase
   D-Fructose 6-phosphate + H2O -> D-Fructose + Phosphate  (cytosol)
   Genes: WP_019194824.1

6. Hexokinase (D-fructose:ATP), EC 2.7.1.4
   ATP + D-Fructose -> ADP + D-Fructose 6-phosphate + H+  (cytosol)
   Genes: WP_019192922.1

7. Mannose-6-phosphate isomerase, EC 5.3.1.8
   D-Mannose 6-phosphate <-> D-Fructose 6-phosphate  (cytosol)
   Genes: WP_019193372.1 or WP_019194431.1

8. N-acetylmannosamine 6-phosphate epimerase, EC 5.1.3.9
   N-Acetyl-D-mannosamine 6-phosphate <-> N-Acetyl-D-glucosamine 6-phosphate  (cytosol)
   Genes: WP_019192921.1

9. Aldehyde dehydrogenase (acetaldehyde, NAD), EC 1.2.1.5
   Acetaldehyde + H2O + NAD+ -> Acetate + 2 H+ + NADH  (cytosol)
   Genes: WP_019194744.1

10. Aldehyde dehydrogenase (acetaldehyde, NADP), EC 1.2.1.5
   Acetaldehyde + H2O + NADP+ -> Acetate + 2 H+ + NADPH  (cytosol)
   Genes: WP_019194744.1

11. Aldehyde dehydrogenase (propanal, NADP)
   H2O + NADP+ + Propanal -> 2 H+ + NADPH + Propionate (n-C3:0)  (cytosol)
   Genes: WP_019194744.1

12. Acetate-CoA ligase (ADP-forming), EC 6.2.1.13
   ATP + CoA + Propionate (n-C3:0) -> ADP + Phosphate + Propanoyl-CoA  (cytosol)

13. 2-methylcitrate synthase, EC 2.3.3.5
   H2O + Oxaloacetate + Propanoyl-CoA -> 2-Methylcitrate + CoA + H+  (cytosol)

14. 2-methylcitrate dehydratase, EC 4.2.1.79
   2-Methylcitrate -> Cis-2-Methylaconitate + H2O  (cytosol)
   Genes: WP_019194345.1

15. 2-methylisocitrate dehydratase, EC 4.2.1.99
   Cis-2-Methylaconitate + H2O <-> Methylisocitrate  (cytosol)

16. Methylisocitrate lyase, EC 4.1.3.30
   Methylisocitrate <-> Pyruvate + Succinate  (cytosol)
   Genes: WP_019194346.1

17. Propanoyl-CoA: succinate CoA-transferase, EC 2.8.3.1
   Propanoyl-CoA + Succinate -> Propionate (n-C3:0) + Succinyl-CoA  (cytosol)
   Genes: WP_019195061.1

18. Pyruvate synthase
   2-Oxobutanoate + CoA + Ferredoxin (oxidized form 4:2) <-> CO2 + H+ + Propanoyl-CoA + Ferredoxin (reduced form 4:2)  (cytosol)

19. Butyraldehyde:ferredoxin oxidoreductase
   Butanal + H2O + Ferredoxin (oxidized form 4:2) <-> Butyrate (n-C4:0) + 3 H+ + Ferredoxin (reduced form 4:2)  (cytosol)

20. 3-methyl-2-oxopentanoate dehydrogenase (ferredoxin)
   (S)-3-Methyl-2-oxopentanoate + CoA + Ferredoxin (oxidized form 4:2) <-> CO2 + H+ + 2-Methylbutanoyl-CoA + Ferredoxin (reduced form 4:2)  (cytosol)

21. Cytidine hydrolase, EC 3.2.2.8
   Cytidine + H2O -> Cytosine + D-Ribose  (cytosol)
   Genes: WP_019192960.1 or WP_019193172.1

22. Ribokinase, EC 2.7.1.15
   ATP + D-Ribose -> ADP + H+ + Alpha-D-Ribose 5-phosphate  (cytosol)
   Genes: WP_019193501.1

23. Phosphopentomutase, EC 5.4.2, 5.4.2.2, 5.4.2.7
   Alpha-D-Ribose 1-phosphate <-> Alpha-D-Ribose 5-phosphate  (cytosol)

24. Ribose 5-phosphate phosphatase
   H2O + Alpha-D-Ribose 5-phosphate -> Phosphate + D-Ribose  (cytosol)
   Genes: WP_019194824.1

25. Beta-fructofuranosidase, EC 3.2.1.26
   H2O + Sucrose 6-phosphate -> D-Fructose + D-Glucose 6-phosphate  (cytosol)
   Genes: WP_019193949.1 or WP_019194061.1

26. Phosphoglucomutase, EC 5.4.2.5
   D-Glucose 1-phosphate <-> D-Glucose 6-phosphate  (cytosol)
   Genes: WP_019193457.1 or WP_019194637.1

27. Alpha,alpha-trehalose-phosphate synthase (UDP-forming), EC 2.4.1.15
   D-Glucose 6-phosphate + UDPglucose -> H+ + Alpha,alpha'-Trehalose 6-phosphate + UDP  (cytosol)
   Genes: WP_019195100.1

28. Trehalose-phosphatase, EC 3.1.3.12
   H2O + Alpha,alpha'-Trehalose 6-phosphate -> Phosphate + Trehalose  (cytosol)
   Genes: WP_019195102.1

29. Maltose trehalose isomerase, EC 5.4.99.16
   Trehalose <-> Maltose  (cytosol)
   Genes: WP_051011409.1 or WP_051011420.1

30. Amylomaltase (maltotriose), EC 2.4.1.25
   Maltose + Maltotriose -> D-Glucose + Maltotetraose  (cytosol)
   Genes: WP_019193235.1

31. Amylomaltase (maltotetraose), EC 2.4.1.25
   Maltose + Maltotetraose -> D-Glucose + Maltopentaose  (cytosol)
   Genes: WP_019193235.1

32. Amylomaltase (maltopentaose), EC 2.4.1.25
   Maltose + Maltopentaose -> D-Glucose + Maltohexaose  (cytosol)
   Genes: WP_019193235.1

33. Amylomaltase (maltohexaose), EC 2.4.1.25
   Maltose + Maltohexaose -> D-Glucose + Maltoheptaose  (cytosol)
   Genes: WP_019193235.1

34. Maltodextrin glucosidase (maltoheptaose), EC 3.2.1.20
   H2O + Maltoheptaose -> D-Glucose + Maltohexaose  (cytosol)
   Genes: WP_019193659.1

35. Maltodextrin glucosidase (maltohexaose), EC 3.2.1.20
   H2O + Maltohexaose -> D-Glucose + Maltopentaose  (cytosol)
   Genes: WP_019193659.1

36. Maltodextrin glucosidase (maltopentaose), EC 3.2.1.74
   H2O + Maltopentaose -> D-Glucose + Maltotetraose  (cytosol)
   Genes: WP_019193659.1

37. Maltodextrin glucosidase (maltotetraose)
   H2O + Maltotetraose -> D-Glucose + Maltotriose  (cytosol)
   Genes: WP_019193659.1

38. Maltodextrin glucosidase (maltotriose), EC 3.2.1.20
   H2O + Maltotriose -> D-Glucose + Maltose  (cytosol)
   Genes: WP_019193659.1

39. Maltodextrin phosphorylase (maltopentaose), EC 2.4.1.1
   Maltopentaose + Phosphate <-> D-Glucose 1-phosphate + Maltotetraose  (cytosol)
   Genes: WP_019193034.1

40. Maltodextrin phosphorylase (maltohexaose), EC 2.4.1.1
   Maltohexaose + Phosphate <-> D-Glucose 1-phosphate + Maltopentaose  (cytosol)
   Genes: WP_019193034.1

41. Maltodextrin phosphorylase (maltoheptaose), EC 2.4.1.1
   Maltoheptaose + Phosphate <-> D-Glucose 1-phosphate + Maltohexaose  (cytosol)
   Genes: WP_019193034.1

42. UDPglucose--hexose-1-phosphate uridylyltransferase, EC 2.7.7.12
   Alpha-D-Galactose 1-phosphate + UDPglucose <-> D-Glucose 1-phosphate + UDPgalactose  (cytosol)

43. UDPglucose 4-epimerase, EC 5.1.3.2
   UDPglucose <-> UDPgalactose  (cytosol)
   Genes: WP_019192902.1 or WP_019193868.1 or WP_019194374.1

44. Formyl-CoA Transferase, EC 2.8.3.16
   Formyl-CoA + Oxalate <-> Formate + Oxalyl-CoA  (cytosol)
   Genes: WP_019193199.1

45. Hydroxypyruvate reductase (NADH), EC 1.1.1.81
   H+ + Hydroxypyruvate + NADH -> (R)-Glycerate + NAD+  (cytosol)
   Genes: WP_019193281.1

46. Hydroxypyruvate reductase (NADPH), EC 1.1.1.81
   H+ + Hydroxypyruvate + NADPH -> (R)-Glycerate + NADP+  (cytosol)
   Genes: WP_019193281.1

47. Lactaldehyde dehydrogenase, EC 1.2.1.22
   H2O + L-Lactaldehyde + NAD+ -> 2 H+ + L-Lactate + NADH  (cytosol)
   Genes: WP_019194744.1

48. Ring 1,2-phenylacetyl-CoA epoxidase (NADPH)
   H+ + NADPH + O2 + Phenylacetyl-CoA -> H2O + NADP+ + Ring 1,2-epoxyphenylacetyl-CoA  (cytosol)

49. Ring 1,2-epoxyphenylacetyl-CoA isomerase (oxepin-CoA forming)
   Ring 1,2-epoxyphenylacetyl-CoA <-> 2-oxepin-2(3H)-ylideneacetyl-CoA  (cytosol)
   Genes: WP_019193366.1

50. Oxepin-CoA hydrolase/ 3-oxo-5,6-dehydrosuberyl-CoA semialdehyde dehydrogenase (NADP+)
   2-oxepin-2(3H)-ylideneacetyl-CoA + 2 H2O + NADP+ -> 3-oxo-5,6-dehydrosuberyl-CoA + 2 H+ + NADPH  (cytosol)

51. 3-oxo-5,6-dehydrosuberyl-CoA thiolase, EC 2.3.1.223
   3-oxo-5,6-dehydrosuberyl-CoA + CoA -> 2,3-dehydroadipyl-CoA + Acetyl-CoA  (cytosol)
   Genes: WP_019193201.1 and WP_019193366.1

52. 2,3-dehydroadipyl-CoA hydratase, EC 4.2.1.17
   2,3-dehydroadipyl-CoA + H2O <-> (3S)-3-Hydroxyadipyl-CoA  (cytosol)
   Genes: WP_019194263.1 or WP_040420663.1

53. 3-hydroxyadipyl-CoA dehydrogenase (NAD+), EC 1.1.1.35
   (3S)-3-Hydroxyadipyl-CoA + NAD+ <-> H+ + NADH + 3-Oxoadipyl-CoA  (cytosol)
   Genes: WP_019193486.1

54. Phosphomannomutase, EC 5.4.2.8
   D-Mannose 1-phosphate <-> D-Mannose 6-phosphate  (cytosol)
   Genes: WP_019194429.1 or WP_040421052.1

55. Mannose 6-phosphate phosphatase
   H2O + D-Mannose 6-phosphate -> D-Mannose + Phosphate  (cytosol)
   Genes: WP_019194709.1 or WP_019194824.1

56. Hexokinase (D-mannose:ATP), EC 2.7.1.7
   ATP + D-Mannose -> ADP + H+ + D-Mannose 6-phosphate  (cytosol)
   Genes: WP_019192922.1

57. Sucrose hydrolyzing enzyme, EC 3.2.1.48
   H2O + Sucrose -> D-Fructose + D-Glucose  (cytosol)
   Genes: WP_019193949.1 or WP_019194061.1

58. UDPglucose pyrophosphohydrolase, EC 3.6.1.9
   H2O + UDPglucose -> D-Glucose 1-phosphate + 2 H+ + UMP  (periplasm)
   Genes: WP_081582904.1

59. Uridine hydrolase, EC 3.2.2.3
   H2O + Uridine -> D-Ribose + Uracil  (cytosol)
   Genes: WP_019192960.1 or WP_019193172.1

60. Glycerol-3-phosphatase, EC 3.1.3.21
   Glycerol 3-phosphate + H2O -> Glycerol + Phosphate  (cytosol)
   Genes: WP_019194824.1

61. Glycerol dehydrogenase, EC 1.1.1.6
   Glycerol + NAD+ -> Dihydroxyacetone + H+ + NADH  (cytosol)
   Genes: WP_019193511.1

62. Glycerol kinase, EC 2.7.1.30
   ATP + Glycerol -> ADP + Glycerol 3-phosphate + H+  (cytosol)
   Genes: WP_081582987.1

Subsystem: Alternate Carbon Metabolism